Organism: Homo sapiens

Components:
LMNA (Prelamin-A/C, UniProt P02545)
LMNB1 (Lamin-B1, UniProt P20700)
LMNB2 (Lamin-B2, UniProt Q03252)

hu.MAP: huMAP3_00325.1
Evidence: machine learning method evidence used in automatic assertion (ECO:0008004)

Complex: Predicted complex LMNA-LMNB1-LMNB2
Complex Portal accession: CPX-17440